Organism: Glycine max
Source: MapMan bin assignment (MapMan store resource 533)

3-O-glycosyltransferase (7):
LOC100779160, LOC100781517, LOC100816053, LOC100817114, LOC100817645, LOC100818173, LOC100818708

Subgroup 2 (7):
- glyma.15g058800
- LOC100780675 (flavonoid 3-O-glucosyltransferase)
- LOC100795736 (anthocyanidin 3-O-glucosyltransferase 7)
- LOC100807224 (anthocyanidin 3-O-glucosyltransferase 7)
- LOC100816155 (anthocyanidin 3-O-glucosyltransferase 7)
- UGT78K1 (UDP-glucose:flavonoid 3-O-glucosyltransferase)
- UGT78K2 (UDP-glucose:flavonoid 3-O-glucosyltransferase)

Rhamnosyltransferase (3):
- LOC100776416 (UDP-glycosyltransferase 89B2)
- LOC100779428 (flavonol 3-O-glucosyltransferase UGT89B1)
- LOC100780552 (UDP-glycosyltransferase 89A2)

MapMan bin: Secondary metabolism > phenolics > flavonoid biosynthesis > flavonol glycosides
Identifier: 9.2.2.7
Parent bin: Secondary metabolism > phenolics > flavonoid biosynthesis
Child terms with annotated genes: Secondary metabolism > phenolics > flavonoid biosynthesis > flavonol glycosides > flavonol 3-O-glycosyltransferase (7); Secondary metabolism > phenolics > flavonoid biosynthesis > flavonol glycosides > flavonol-3-O-rhamnosyltransferase (7); Secondary metabolism > phenolics > flavonoid biosynthesis > flavonol glycosides > flavonol-3-O-glycoside rhamnosyltransferase (3)
